Organism: Agelaius phoeniceus. Proteins placed by automatic annotation (unreviewed entries).

Member: phosphatidylinositol-4,5-bisphosphate 3-kinase (EC 2.7.1.153); non-specific serine/threonine protein kinase (EC 2.7.11.1); phosphatidylinositol 3-kinase (EC 2.7.1.137); phosphatidylinositol-4-phosphate 3-kinase (EC 2.7.1.154). Genes: Pik3cg (AGEPHO_R09767, A0A7K7KE54)
  a 1,2-diacyl-sn-glycero-3-phospho-(1D-myo-inositol-4,5-bisphosphate) + ATP = a 1,2-diacyl-sn-glycero-3-phospho-(1D-myo-inositol-3,4,5-trisphosphate) + ADP + H(+) [RHEA:21292]
  L-seryl-[protein] + ATP = O-phospho-L-seryl-[protein] + ADP + H(+) [RHEA:17989]
  a 1,2-diacyl-sn-glycero-3-phospho-(1D-myo-inositol) + ATP = a 1,2-diacyl-sn-glycero-3-phospho-(1D-myo-inositol-3-phosphate) + ADP + H(+) [RHEA:12709]
  a 1,2-diacyl-sn-glycero-3-phospho-(1D-myo-inositol 4-phosphate) + ATP = a 1,2-diacyl-sn-glycero-3-phospho-(1D-myo-inositol-3,4-bisphosphate) + ADP + H(+) [RHEA:18373]
Member: phosphatidylinositol-4,5-bisphosphate 3-kinase (EC 2.7.1.153); phosphatidylinositol 3-kinase (EC 2.7.1.137). Genes: Pik3cd (AGEPHO_R12149, A0A7K7KBH9)
  a 1,2-diacyl-sn-glycero-3-phospho-(1D-myo-inositol-4,5-bisphosphate) + ATP = a 1,2-diacyl-sn-glycero-3-phospho-(1D-myo-inositol-3,4,5-trisphosphate) + ADP + H(+) [RHEA:21292]
  1-octadecanoyl-2-(5Z,8Z,11Z,14Z)-eicosatetraenoyl-sn-glycero-3-phospho-1D-myo-inositol 4,5-bisphosphate + ATP = 1-octadecanoyl-2-(5Z,8Z,11Z,14Z-eicosatetraenoyl)-sn-glycero-3-phospho-(1D-myo-inositol 3,4,5-triphosphate) + ADP + H(+) [RHEA:43396]
  a 1,2-diacyl-sn-glycero-3-phospho-(1D-myo-inositol) + ATP = a 1,2-diacyl-sn-glycero-3-phospho-(1D-myo-inositol-3-phosphate) + ADP + H(+) [RHEA:12709]

Pathway: phosphatidylinositol phosphate biosynthesis (phospholipid metabolism) in Agelaius phoeniceus.
